Organism: Mus musculus
Source: Rat Genome Database disease ontology annotations
Evidence codes: ISO sequence orthology

Genes annotated directly (1):
- Grm1 (glutamate receptor, metabotropic 1): ISO from CTD PMID:24658000

Further genes annotated to more specific terms (90):
- Brd4 (bromodomain containing 4)
- Men1 (multiple endocrine neoplasia 1)
- H3f3a (H3.3 histone A)
- Mir130b (microRNA 130b)
- E2f1 (E2F transcription factor 1)
- Il6st (interleukin 6 signal transducer)
- Ercc1 (excision repair cross-complementing rodent repair deficiency, complementation group 1)
- Cbl (Cbl proto-oncogene)
- Efemp2 (epidermal growth factor-containing fibulin-like extracellular matrix protein 2)
- Ezh2 (enhancer of zeste 2 polycomb repressive complex 2 subunit)
- Mmp2 (matrix metallopeptidase 2)
- Cited2 (Cbp/p300-interacting transactivator, with Glu/Asp-rich carboxy-terminal domain, 2)
- Bmi1 (Bmi1 proto-oncogene, polycomb ring finger)
- Phlda2 (pleckstrin homology like domain, family A, member 2)
- Vegfa (vascular endothelial growth factor A)
- Grm4 (glutamate receptor, metabotropic 4)
- Gstm3 (glutathione S-transferase, mu 3)
- Taf15 (TATA-box binding protein associated factor 15)
- Pth (parathyroid hormone)
- Akap12 (A kinase anchor protein 12)
- Cdc5l (cell division cycle 5-like)
- Msh6 (mutS homolog 6)
- Pramex1 (PRAME like, X-linked 1)
- Folr1 (folate receptor alpha)
- Brca2 (breast cancer 2, early onset)
- Prdx2 (peroxiredoxin 2)
- Hsd17b10 (hydroxysteroid (17-beta) dehydrogenase 10)
- Met (met proto-oncogene, receptor tyrosine kinase)
- Runx2 (runt related transcription factor 2)
- Pde4d (phosphodiesterase 4D, cAMP specific)
- Ccng1 (cyclin G1)
- Zmiz1 (zinc finger, MIZ-type containing 1)
- Lox (lysyl oxidase)
- Zw10 (zw10 kinetochore protein)
- Bcor (BCL6 interacting corepressor)
- Kras (Kras proto-oncogene, GTPase)
- Dhfr (dihydrofolate reductase)
- Plcb4 (phospholipase C, beta 4)
- Mst1r (macrophage stimulating 1 receptor (c-met-related tyrosine kinase))
- Mthfr (methylenetetrahydrofolate reductase)
- Apc (APC, WNT signaling pathway regulator)
- Cxcr4 (C-X-C motif chemokine receptor 4)
- Nfatc2 (nuclear factor of activated T cells, cytoplasmic, calcineurin dependent 2)
- Pth1r (parathyroid hormone 1 receptor)
- Tsc2 (TSC complex subunit 2)
- Card11 (caspase recruitment domain family, member 11)
- Ext2 (exostosin glycosyltransferase 2)
- Rfc1 (replication factor C (activator 1) 1)
- Gstm5 (glutathione S-transferase, mu 5)
- Trp53 (transformation related protein 53)
- Wt1 (WT1 transcription factor)
- Cdc73 (cell division cycle 73, Paf1/RNA polymerase II complex component)
- Sox2 (SRY (sex determining region Y)-box 2)
- Pten (phosphatase and tensin homolog)
- Nras (Nras proto-oncogene, GTPase)
- Ext1 (exostosin glycosyltransferase 1)
- Mir93 (microRNA 93)
- Chek2 (checkpoint kinase 2)
- Il3 (interleukin 3)
- Topors (topoisomerase I binding, arginine/serine-rich)
- Hspg2 (perlecan (heparan sulfate proteoglycan 2))
- Sirt1 (sirtuin 1)
- Kcnh1 (potassium voltage-gated channel, subfamily H (eag-related), member 1)
- Mir302b (microRNA 302b)
- Ptbp1 (polypyrimidine tract binding protein 1)
- Egr1 (early growth response 1)
- Cep290 (centrosomal protein 290)
- Cplane1 (ciliogenesis and planar polarity effector 1)
- Nr1i2 (nuclear receptor subfamily 1, group I, member 2)
- Egfr (epidermal growth factor receptor)
- Mir494 (microRNA 494)
- Lzic (leucine zipper and CTNNBIP1 domain containing)
- Jun (Jun proto-oncogene, AP-1 transcription factor subunit)
- Ccnb3 (cyclin B3)
- Esrra (estrogen related receptor, alpha)
- Msh2 (mutS homolog 2)
- Serpinf1 (serine (or cysteine) peptidase inhibitor, clade F, member 1)
- Mir106b (microRNA 106b)
- Hdac6 (histone deacetylase 6)
- Ptpn11 (protein tyrosine phosphatase, non-receptor type 11)
- Smarcal1 (SNF2 related chromatin remodeling ATPase like 1)
- Rb1 (RB transcriptional corepressor 1)
- Mir328 (microRNA 328)
- Ptprb (protein tyrosine phosphatase receptor type B)
- Ddr1 (discoidin domain receptor family, member 1)
- Gstp1 (glutathione S-transferase, pi 1)
- Eif2s1 (eukaryotic translation initiation factor 2, subunit 1 alpha)
- Rgs1 (regulator of G-protein signaling 1)
- Lifr (LIF receptor alpha)
- Myc (Myc proto-oncogene, bHLH transcription factor)

Disease: Bone Tissue Neoplasms
Neoplasms composed of bony tissue, whether normal or of a soft tissue which has become ossified. The concept does not refer to neoplasms located in bones.
Identifier: DOID:9007603
Synonyms: bone tissue neoplasm; Bony Tissue Neoplasm; bony tissue neoplasms
Parent terms: is a Connective Tissue Neoplasms
Child terms with annotated genes: ossifying fibroma (2); osteosarcoma (76); bone giant cell tumor (1); Osteochondroma (11)
